Pathway: Lipopolysaccharide biosynthesis - Providencia lanzhouensis
KEGG pathway plaz00540
Organism: Providencia lanzhouensis (Prokaryotes > Bacteria > Enterobacteria > Providencia)
Derived from the reference map by orthology, which does not show that the pathway is active here.
Class: Metabolism > Glycan biosynthesis and metabolism

KDO2-lipid A biosynthesis, Raetz pathway, LpxL-LpxM type (module M00060, complete in this genome)
1) UDP-N-acetyl-alpha-D-glucosamine => UDP-3-O-(3-hydroxytetradecanoyl)-N-acetylglucosamine. (3R)-3-Hydroxytetradecanoyl-[acyl-carrier protein] + UDP-N-acetyl-alpha-D-glucosamine <=> Acyl-carrier protein + UDP-3-O-(3-hydroxytetradecanoyl)-N-acetylglucosamine (R04567, EC 2.3.1.129). Catalysed by UDP-N-acetylglucosamine acyltransferase: lpxA (ACIH2S_15355).
2) UDP-3-O-(3-hydroxytetradecanoyl)-N-acetylglucosamine => UDP-3-O-(3-hydroxytetradecanoyl)-D-glucosamine. UDP-3-O-(3-hydroxytetradecanoyl)-N-acetylglucosamine + H2O <=> UDP-3-O-(3-hydroxytetradecanoyl)-D-glucosamine + Acetate (R04587, EC 3.5.1.108). Catalysed by UDP-3-O-[3-hydroxymyristoyl] N-acetylglucosamine deacetylase: lpxC (ACIH2S_14045).
3) UDP-3-O-(3-hydroxytetradecanoyl)-D-glucosamine => UDP-2,3-bis(3-hydroxytetradecanoyl)glucosamine. UDP-3-O-(3-hydroxytetradecanoyl)-D-glucosamine + (3R)-3-Hydroxytetradecanoyl-[acyl-carrier protein] <=> UDP-2,3-bis(3-hydroxytetradecanoyl)glucosamine + Acyl-carrier protein (R04550, EC 2.3.1.191). Catalysed by UDP-3-O-[3-hydroxymyristoyl] glucosamine N-acyltransferase: lpxD (ACIH2S_15365).
4) UDP-2,3-bis(3-hydroxytetradecanoyl)glucosamine => Lipid X. UDP-2,3-bis(3-hydroxytetradecanoyl)glucosamine + H2O <=> UMP + Lipid X (R04549, EC 3.6.1.54). Catalysed by UDP-2,3-diacylglucosamine hydrolase: lpxH (ACIH2S_14545).
5) UDP-2,3-bis(3-hydroxytetradecanoyl)glucosamine + Lipid X => Lipid A disaccharide. UDP-2,3-bis(3-hydroxytetradecanoyl)glucosamine + Lipid X <=> UDP + Lipid A disaccharide (R04606, EC 2.4.1.182). Catalysed by lipid-A-disaccharide synthase: lpxB (ACIH2S_15350).
6) Lipid A disaccharide => 2,3,2'3'-Tetrakis(3-hydroxytetradecanoyl)-D-glucosaminyl-1,6-beta-D-glucosamine 1,4'-bisphosphate. ATP + Lipid A disaccharide <=> ADP + 2,3,2'3'-Tetrakis(3-hydroxytetradecanoyl)-D-glucosaminyl-1,6-beta-D-glucosamine 1,4'-bisphosphate (R04657, EC 2.7.1.130). Catalysed by tetraacyldisaccharide 4'-kinase: lpxK (ACIH2S_06470).
7) 2,3,2'3'-Tetrakis(3-hydroxytetradecanoyl)-D-glucosaminyl-1,6-beta-D-glucosamine 1,4'-bisphosphate => 3-Deoxy-D-manno-octulosonyl-lipid IV(A). 2,3,2'3'-Tetrakis(3-hydroxytetradecanoyl)-D-glucosaminyl-1,6-beta-D-glucosamine 1,4'-bisphosphate + CMP-3-deoxy-D-manno-octulosonate <=> 3-Deoxy-D-manno-octulosonyl-lipid IV(A) + CMP (R04658, EC 2.4.99.12). Catalysed by 3-deoxy-D-manno-octulosonic-acid transferase: waaA (ACIH2S_19150).
8) 3-Deoxy-D-manno-octulosonyl-lipid IV(A) => KDO2-lipid IVA. 3-Deoxy-D-manno-octulosonyl-lipid IV(A) + CMP-3-deoxy-D-manno-octulosonate <=> KDO2-lipid IVA + CMP (R05074, EC 2.4.99.13). Catalysed by 3-deoxy-D-manno-octulosonic-acid transferase: waaA.
9) KDO2-lipid IVA => Lauroyl-KDO2-lipid IV(A). Dodecanoyl-[acyl-carrier protein] + KDO2-lipid IVA <=> Lauroyl-KDO2-lipid IV(A) + Acyl-carrier protein (R05146, EC 2.3.1.241). Catalysed by Kdo2-lipid IVA lauroyltransferase/acyltransferase: ACIH2S_06810.
10) Lauroyl-KDO2-lipid IV(A) => KDO2-lipid A. Tetradecanoyl-[acp] + Lauroyl-KDO2-lipid IV(A) <=> KDO2-lipid A + Acyl-carrier protein (R05075, EC 2.3.1.243). Catalysed by lauroyl-Kdo2-lipid IVA myristoyltransferase: lpxM (ACIH2S_08945).

Further reactions
  Undecaprenyl phosphate alpha-L-Ara4N + 2,3,2'3'-Tetrakis(3-hydroxytetradecanoyl)-D-glucosaminyl-1,6-beta-D-glucosamine 1,4'-bisphosphate => Lipid IIA. Undecaprenyl phosphate alpha-L-Ara4N + 2,3,2'3'-Tetrakis(3-hydroxytetradecanoyl)-D-glucosaminyl-1,6-beta-D-glucosamine 1,4'-bisphosphate <=> Lipid IIA + di-trans,poly-cis-Undecaprenyl phosphate (R09773, EC 2.4.2.43). Catalysed by 4-amino-4-deoxy-L-arabinose transferase: arnT (ACIH2S_02235), arnT (ACIH2S_08105).
  Lipid IIA => Lipid IIB. Palmitoylphosphatidylcholine + Lipid IIA <=> 2-Acyl-sn-glycero-3-phosphocholine + Lipid IIB (R12206, EC 2.3.1.251). Catalysed by lipid IVA palmitoyltransferase: pagP (ACIH2S_10805).
  2,3,2'3'-Tetrakis(3-hydroxytetradecanoyl)-D-glucosaminyl-1,6-beta-D-glucosamine 1,4'-bisphosphate => Lipid IVB. Palmitoylphosphatidylcholine + 2,3,2'3'-Tetrakis(3-hydroxytetradecanoyl)-D-glucosaminyl-1,6-beta-D-glucosamine 1,4'-bisphosphate <=> 2-Acyl-sn-glycero-3-phosphocholine + Lipid IVB (R12187, EC 2.3.1.251). Catalysed by lipid IVA palmitoyltransferase: pagP.
  Undecaprenyl phosphate alpha-L-Ara4N + Lipid IVB => Lipid IIB. Undecaprenyl phosphate alpha-L-Ara4N + Lipid IVB <=> Lipid IIB + di-trans,poly-cis-Undecaprenyl phosphate (R12207, EC 2.4.2.43). Catalysed by 4-amino-4-deoxy-L-arabinose transferase: arnT.
  Deacyl-lipid IVA => Deacyl-lipid IVB. Palmitoylphosphatidylcholine + Deacyl-lipid IVA <=> 2-Acyl-sn-glycero-3-phosphocholine + Deacyl-lipid IVB (R12200, EC 2.3.1.251). Catalysed by lipid IVA palmitoyltransferase: pagP.
  (9Z)-Hexadec-9-enoyl-KDO2-lipid IV(A) => Palmitoleoyl-myristoyl-KDO2-lipid A. Tetradecanoyl-[acp] + (9Z)-Hexadec-9-enoyl-KDO2-lipid IV(A) <=> Palmitoleoyl-myristoyl-KDO2-lipid A + Acyl-carrier protein (R12197, EC 2.3.1.243). Catalysed by lauroyl-Kdo2-lipid IVA myristoyltransferase: lpxM.
  Undecaprenyl phosphate alpha-L-Ara4N + KDO2-lipid A => alpha-Kdo-(2->4)-alpha-Kdo-(2->6)-[4-P-L-Ara4N]-lipid A. KDO2-lipid A + Undecaprenyl phosphate alpha-L-Ara4N <=> alpha-Kdo-(2->4)-alpha-Kdo-(2->6)-[4-P-L-Ara4N]-lipid A + di-trans,poly-cis-Undecaprenyl phosphate (R09781, EC 2.4.2.43). Catalysed by 4-amino-4-deoxy-L-arabinose transferase: arnT.
  KDO2-lipid A => C16-KDO2-lipid A. Palmitoylphosphatidylcholine + KDO2-lipid A <=> 2-Acyl-sn-glycero-3-phosphocholine + C16-KDO2-lipid A (R12211, EC 2.3.1.251). Catalysed by lipid IVA palmitoyltransferase: pagP.
  Octadecanoyl-[acyl-carrier protein] + H. pylori KDO2-lipid IVA <=> Stearoyl-KDO2-lipid IVA + Acyl-carrier protein (R12193, EC 2.3.1.-). Catalysed by Kdo2-lipid IVA lauroyltransferase/acyltransferase: ACIH2S_06810.
  3-Deoxy-D-manno-octulosonyl-lipid IV(A) + CMP-3-deoxy-D-manno-octulosonate <=> Di[3-deoxy-D-manno-octulosonyl]-lipid IV(A) + CMP (R06285, EC 2.4.99.13). Catalysed by 3-deoxy-D-manno-octulosonic-acid transferase: waaA.

Other genes on the map
  rfaC (ACIH2S_19140): (GenBank) lipopolysaccharide heptosyltransferase RfaC [K02841; EC 2.4.99.23]
  rfaF (ACIH2S_19135): (GenBank) ADP-heptose--LPS heptosyltransferase RfaF [K02843; EC 2.4.99.24]
  rfaP (ACIH2S_19180): (GenBank) lipopolysaccharide core heptose(I) kinase RfaP [K02848; EC 2.7.1.235]
  cptA (ACIH2S_04280): (GenBank) phosphoethanolamine transferase CptA [K19353; EC 2.7.8.-]
  rfaQ (ACIH2S_19190): (GenBank) lipopolysaccharide core heptosyltransferase RfaQ [K02849; EC 2.4.99.25]
  ACIH2S_02815: glycosyltransferase [K19354; EC 2.4.1.-]
  ACIH2S_19185: glycosyltransferase family 4 protein [K02844; EC 2.4.1.-]
  ACIH2S_19175: glycosyltransferase [K03275; EC 2.4.1.-]
  ACIH2S_19035: glycosyltransferase family 25 protein [K23067]

Modules complete in this genome
  KDO2-lipid A biosynthesis, Raetz pathway, LpxL-LpxM type (M00060)
